Organism: Rufibacter tibetensis 1351, genome GCF_001310085.1 (Bacteroidota); 2 of 37 orthologous groups of one pathway present.

- MltE, Lytic murein transglycosylase or regulatory protein (may contain LysM/invasin domain), includes type III secretion system proteins IagB/IpgF/YsaH (COG0741): DC20_RS00420 (WP_071885342.1, 306 aa), DC20_RS10555 (WP_062543796.1, 521 aa)
- YopM, Type III secretion system effector YopM, contains leucine-rich repeats (COG4886): DC20_RS04650 (WP_062542764.1, 446 aa), DC20_RS05400 (WP_169788160.1, 313 aa)
Not found in this genome: FlgN (COG3418), LcrH (COG6021), LcrQ (COG6030), SctA (COG6009), SctB (COG6010), SctD (COG6011), SctE (COG5613), SctF (COG6012), SctG (COG3126), SctI (COG6013), SctJ (COG4669), SctK (COG6014), SctL (COG1317), SctN (COG1157), SctO (COG6015), SctP (COG6016), SctQ (COG1886), SctR (COG4790), SctS (COG4794), SctT (COG4791), SctU (COG4792), SctV (COG4789), SctW (COG6017), SycN (COG6023), TyeA (COG6024), YlqH (COG2257), YopE (COG6025), YopH (COG5599), YopP (COG6026), YopR (COG6028), YopT (COG6029), YscB (COG6020), YscE (COG6019), YscG (COG6018), YscX (COG6022)

Pathway or system: Type III secretion system.
